S-adenosyl-L-methionine biosynthesis in Apilactobacillus kunkeei

Class: Amino-acid biosynthesis. Proteins placed by automatic annotation (unreviewed entries).

Sub-pathway: S-adenosyl-L-methionine from L-methionine
Step 1 of 1: methionine adenosyltransferase (EC 2.5.1.6). Genes: metK (RZ71_05340, A0A0N0CSW0)
  L-methionine + ATP + H2O = S-adenosyl-L-methionine + phosphate + diphosphate [RHEA:21080]
